Organism: Mystacornis crossleyi. Proteins placed by automatic annotation (unreviewed entries).

Sub-pathway: D-glyceraldehyde 3-phosphate and acetaldehyde from 2-deoxy-alpha-D-ribose 1-phosphate
Step 2 of 2: deoxyribose-phosphate aldolase (EC 4.1.2.4). Genes: Dera (MYSCRO_R05065, A0A7L2SLD3)
  2-deoxy-D-ribose 5-phosphate = D-glyceraldehyde 3-phosphate + acetaldehyde [RHEA:12821]

Pathway: 2-deoxy-D-ribose 1-phosphate degradation (carbohydrate degradation) in Mystacornis crossleyi.
